Organism: Brachypodium distachyon
Source: MapMan bin assignment (PLAZA 5.0)

Genes assigned to this bin (2):
- LOC100835745 (60S acidic ribosomal protein P0)
- LOC104583534 (60S acidic ribosomal protein P0)

MapMan bin: Protein biosynthesis > ribosome biogenesis > large ribosomal subunit (LSU) > LSU proteome > component RPP0
Identifier: 17.1.2.1.45
Parent bin: Protein biosynthesis > ribosome biogenesis > large ribosomal subunit (LSU) > LSU proteome
